Gut microbiome atlas model msp_1732: Vitamin B6 metabolism
Organism: unclassified Prevotella (metagenomic species pangenome msp_1732)
7 reactions.
The model file names no subsystems; reactions are grouped by the subsystem or pathway that their identifiers have in BiGG, VMH, KEGG or MetaCyc, so a group may be only a fragment of its pathway.

- ATP + Pyridoxal → ADP + Pyridoxal phosphate in the cytosol. ATP:pyridoxal 5'-phosphotransferase (EC 2.7.1.35), no gene assigned.
- ATP + Pyridoxol → ADP + Pyridoxine phosphate in the cytosol. ATP:pyridoxal 5'-phosphotransferase (EC 2.7.1.35), no gene assigned.
- ATP + PM → ADP + Pyridoxamine phosphate in the cytosol. ATP:pyridoxal 5'-phosphotransferase (EC 2.7.1.35), no gene assigned.
- 2-Oxoglutarate + 4-(Phosphonooxy)-threonine ⇌ L-Glutamate + 2-Oxo-3-hydroxy-4-phosphobutanoate in the cytosol. O-Phospho-4-hydroxy-L-threonine:2-oxoglutarate aminotransferase (EC 2.6.1.52), no gene assigned.
- H2O + 4-(Phosphonooxy)-threonine → Phosphate + H+ + 4-Hydroxy-L-threonine in the cytosol. O-Phospho-4-hydroxy-L-threonine phospho-lyase (adding water) (EC 4.2.3.1), no gene assigned.
- NAD + 4-(Phosphonooxy)-threonine ⇌ NADH + H+ + 2-Amino-3-oxo-4-phosphonooxybutyrate in the cytosol. NAD-dependent threonine 4-phosphate dehydrogenase (EC 1.1.1.262), no gene assigned.
- H+ + 2-Amino-3-oxo-4-phosphonooxybutyrate → CO2 + 3-Amino-2-oxopropyl phosphate in the cytosol. rxn05116, no gene assigned.